Organism: Mycoplana dimorpha. Proteins placed by automatic annotation (unreviewed entries).

Member: UDP-glucose 4-epimerase (EC 5.1.3.2). Genes: C7449_102518 (A0A2T5BF68)
  UDP-alpha-D-glucose = UDP-alpha-D-galactose [RHEA:22168]

Pathway: galactose metabolism (carbohydrate metabolism) in Mycoplana dimorpha.
